Disease: dilated cardiomyopathy 1T
Species: Mus musculus
Database: Rat Genome Database disease ontology annotations
Description: A dilated cardiomyopathy that has material basis in mutation in the TMPO gene on chromosome 12q22.
Identifier: DOID:0110452
Synonyms: CMD1T
Parent terms: is a monogenic disease; is a dilated cardiomyopathy
Evidence codes: ISO sequence orthology

Genes annotated directly (1):
- Tmpo (thymopoietin): ISO from ClinVar PMID:16247757
